Novobiocin biosynthesis - Singulisphaera acidiphila
KEGG pathway saci00401
Organism: Singulisphaera acidiphila (Prokaryotes > Bacteria > Planctomycetota > Singulisphaera)
The steps and any description are KEGG's general ones. This genome's genes are matched to them by orthology.
Class: Metabolism > Biosynthesis of other secondary metabolites

[Reactions]
- L-Tyrosine <=> 3-(4-Hydroxyphenyl)pyruvate. L-Tyrosine + 2-Oxoglutarate <=> 3-(4-Hydroxyphenyl)pyruvate + L-Glutamate (R00734, EC 2.6.1.1, 2.6.1.9). Catalysed by aspartate aminotransferase: Sinac_1388; histidinol-phosphate aminotransferase: Sinac_1147.
